IRAK2 mediated activation of TAK1 complex

Organism: Mus musculus
Source: Reactome R-MMU-937042

Inferred computationally, by protein orthology, from the curated human pathway; names of forms and residue numbers follow that pathway's proteins.

Evidence (PubMed): 21606490, 16831874, 12140561, 17878161

Part of: MyD88 cascade initiated on plasma membrane; MyD88:MAL(TIRAP) cascade initiated on plasma membrane

Steps in order:

Reaction 1: IRAK2 induces TRAF6 oligomerization
Inputs: 2 TRAF6 [cytosol] + TRAF6:p-IRAK2 [plasma membrane]
Outputs: p-IRAK2:oligo-TRAF6 [plasma membrane]
Where:
  TRAF6:p-IRAK2 = complex of p-IRAK2 (Irak2), TRAF6
  p-IRAK2 (Irak2): with phosphorylated residue
  p-IRAK2:oligo-TRAF6 = complex of 2 TRAF6, TRAF6:p-IRAK2
Evidence (PubMed): 17878161
Followed by: step 2

Reaction 2: Auto ubiquitination of oligo-TRAF6 bound to p-IRAK2
Inputs: 9 ubiquitin [cytosol] + p-IRAK2:oligo-TRAF6 [plasma membrane]
Outputs: p-IRAK2:K63-linked pUb oligo-TRAF6 [plasma membrane]
Enzyme or catalyst: p-IRAK2:oligo-TRAF6 [plasma membrane], ubiquitin-protein transferase activity (active unit: TRAF6) (EC 6.3.2.19)
Where:
  ubiquitin = any of Ubiquitin (Uba52), Ubiquitin (Ubb 1), Ubiquitin (Pps27a) (Rps27a), Rps27a(77-152), Ubiquitin (Ubc 1), Ubiquitin (Ubc 2), Ubiquitin (Ubc 3), Ubiquitin related 1 (Ubc r1), Ubiquitin (Ubc 4), Ubiquitin (Ubc 5), Ubiquitin (Ubc 6), Ubiquitin (Ubc 7), Ubiquitin (Ubc 8)
  p-IRAK2:K63-linked pUb oligo-TRAF6 = complex of 3 K63polyUb-TRAF6, p-IRAK2 (Irak2)
  K63polyUb-TRAF6: with ubiquitinylated lysine at 124
Evidence (PubMed): 17135271
Followed by: step 4, step 3

Reaction 3: Activated TRAF6 synthesizes unanchored polyubiquitin chains
Inputs: ubiquitin
Outputs: K63polyUb
Takes place in: cytosol
Enzyme or catalyst: p-IRAK2:K63-linked pUb oligo-TRAF6 [plasma membrane], ubiquitin-protein transferase activity (active unit: K63polyUb-TRAF6) (EC 6.3.2.19)
Evidence (PubMed): 19675569
Followed by: step 4

Reaction 4: Activated TRAF6:p-IRAK2 interacts with TAK1 complex
Inputs: 3 TAK1 complex [cytosol] + 3 K63polyUb [cytosol] + p-IRAK2:K63-linked pUb oligo-TRAF6 [plasma membrane]
Outputs: p-IRAK2:K63-linked pUb oligo-TRAF6:free K63 pUb:TAK1 complex [plasma membrane]
Where:
  TAK1 complex = complex of TAB2,TAB3, TAB1, MAP3K7
  TAB2,TAB3 = any of TAB2, TAB3
  p-IRAK2:K63-linked pUb oligo-TRAF6:free K63 pUb:TAK1 complex = complex of 3 TAK1 complex, 3 K63polyUb, p-IRAK2:K63-linked pUb oligo-TRAF6
Evidence (PubMed): 15327770, 10882101, 19935683, 19675569, 27164085
Followed by: step 5

Reaction 5: Auto phosphorylation of TAK1 bound to p-IRAK2:pUb oligo-TRAF6: free K63 pUb:TAB1:TAB2/TAB3
Inputs: 6 ATP [cytosol] + p-IRAK2:K63-linked pUb oligo-TRAF6:free K63 pUb:TAK1 complex [plasma membrane]
Outputs: 6 ADP [cytosol] + p-IRAK2:K63-linked pUb oligo-TRAF6:free K63-linked pUb:p-TAK1complex [plasma membrane]
Enzyme or catalyst: p-IRAK2:K63-linked pUb oligo-TRAF6:free K63 pUb:TAK1 complex [plasma membrane], MAP kinase kinase kinase kinase activity (active unit: MAP3K7) (EC 2.7.11)
Where:
  p-IRAK2:K63-linked pUb oligo-TRAF6:free K63-linked pUb:p-TAK1complex = complex of 3 K63polyUb, 3 TAB2,TAB3, 3 TAB1, 3 p-T184,T187-MAP3K7 (Map3k7), p-IRAK2:K63-linked pUb oligo-TRAF6
  p-T184,T187-MAP3K7 (Map3k7): with O-phospho-L-threonine at 184, O-phospho-L-threonine at 187
Evidence (PubMed): 15327770, 16260493, 10838074, 10702308, 8638164, 14633987, 16186825, 11323434, 16289117
Leads on, in another pathway, to: Activated TAK1 phosphorylates MKK4/MKK7 (in JNK (c-Jun kinases) phosphorylation and activation mediated by activated human TAK1); activated human TAK1 phosphorylates MKK3/MKK6 (in activated TAK1 mediates p38 MAPK activation)

Genes (10): Irak2, Map3k7, Rps27a, Tab1, Tab2, Tab3, Traf6, Uba52, Ubb, Ubc